Organism: Terrihabitans soli. Proteins placed by automatic annotation (unreviewed entries).

Sub-pathway: L-homocysteine from O-succinyl-L-homoserine
Step 1 of 1. Genes: metZ (IZ6_26850, A0A6S6QY20)
  O-succinyl-L-homoserine + hydrogen sulfide = L-homocysteine + succinate [RHEA:27826]

Sub-pathway: L-homoserine from L-aspartate
Step 1 of 3: aspartate kinase (EC 2.7.2.4). Genes: IZ6_04660 (A0A6S6QRR9)
  L-aspartate + ATP = 4-phospho-L-aspartate + ADP [RHEA:23776]
Step 2 of 3: aspartate-semialdehyde dehydrogenase (EC 1.2.1.11). Genes: asd (IZ6_01870, A0A6S6QQ84)
  L-aspartate 4-semialdehyde + phosphate + NADP(+) = 4-phospho-L-aspartate + NADPH + H(+) [RHEA:24284]

Sub-pathway: L-methionine from L-homocysteine (MetE route)
Step 1 of 1: 5-methyltetrahydropteroyltriglutamate--homocysteine S-methyltransferase (EC 2.1.1.14). Genes: metE (IZ6_30790, A0A6S6QP57)
  5-methyltetrahydropteroyltri-L-glutamate + L-homocysteine = tetrahydropteroyltri-L-glutamate + L-methionine [RHEA:21196]

Sub-pathway: L-methionine from L-homocysteine (MetH route)
Step 1 of 1: methionine synthase (EC 2.1.1.13). Genes: IZ6_30020 (A0A6S6QWG9)
  (6S)-5-methyl-5,6,7,8-tetrahydrofolate + L-homocysteine = (6S)-5,6,7,8-tetrahydrofolate + L-methionine [RHEA:11172]

Sub-pathway: O-acetyl-L-homoserine from L-homoserine
Step 1 of 1: homoserine O-acetyltransferase (EC 2.3.1.31). Genes: metX (IZ6_02800, A0A6S6QP23)
  L-homoserine + acetyl-CoA = O-acetyl-L-homoserine + CoA [RHEA:13701]

Not placed at a step:
Other members. Genes: hom (IZ6_16330, A0A6S6QWJ7)

Pathway: L-methionine biosynthesis via de novo pathway (amino-acid biosynthesis) in Terrihabitans soli.
